L-threonine degradation via oxydo-reductase pathway in Psychrobacter immobilis

Class: Amino-acid degradation. Proteins placed by automatic annotation (unreviewed entries).

Sub-pathway: glycine from L-threonine
Step 1 of 2: L-threonine 3-dehydrogenase (EC 1.1.1.103). Genes: tdh (C8D84_10758, A0A2V2A2M1)
  L-threonine + NAD(+) = (2S)-2-amino-3-oxobutanoate + NADH + H(+) [RHEA:13161]
Step 2 of 2: glycine C-acetyltransferase (EC 2.3.1.29). Genes: kbl (C8D84_10759, A0A2V2A2R9)
  glycine + acetyl-CoA = (2S)-2-amino-3-oxobutanoate + CoA [RHEA:20736]
